Organism: Labilithrix luteola. Proteins placed by automatic annotation (unreviewed entries).

Sub-pathway: L-threonine from L-aspartate
Step 1 of 5: aspartate kinase (EC 2.7.2.4). Genes: AKJ09_02446 (A0A0K1PQI5), AKJ09_09492 (A0A0K1QAR3)
  L-aspartate + ATP = 4-phospho-L-aspartate + ADP [RHEA:23776]
Step 1 of 5: aspartate kinase (EC 2.7.2.4); homoserine dehydrogenase (EC 1.1.1.3). Genes: AKJ09_06102 (A0A0K1Q0X4)
  L-aspartate + ATP = 4-phospho-L-aspartate + ADP [RHEA:23776]
  L-homoserine + NAD(+) = L-aspartate 4-semialdehyde + NADH + H(+) [RHEA:15757]
  L-homoserine + NADP(+) = L-aspartate 4-semialdehyde + NADPH + H(+) [RHEA:15761]
Step 2 of 5: aspartate-semialdehyde dehydrogenase (EC 1.2.1.11). Genes: asd (AKJ09_02959, A0A0K1PRY2)
  L-aspartate 4-semialdehyde + phosphate + NADP(+) = 4-phospho-L-aspartate + NADPH + H(+) [RHEA:24284]
Step 3 of 5: homoserine dehydrogenase (EC 1.1.1.3). Genes: AKJ09_00824 (A0A0K1PKV5)
  L-homoserine + NAD(+) = L-aspartate 4-semialdehyde + NADH + H(+) [RHEA:15757]
  L-homoserine + NADP(+) = L-aspartate 4-semialdehyde + NADPH + H(+) [RHEA:15761]
Step 3 of 5: homoserine dehydrogenase (EC 1.1.1.3). Genes: AKJ09_08075 (A0A0K1Q6Y2)
  L-homoserine + NADP(+) = L-aspartate 4-semialdehyde + NADPH + H(+) [RHEA:15761]
Step 4 of 5: homoserine kinase (EC 2.7.1.39). Genes: thrB (AKJ09_07708, A0A0K1Q6K5)
  L-homoserine + ATP = O-phospho-L-homoserine + ADP + H(+) [RHEA:13985]

Pathway: L-threonine biosynthesis (amino-acid biosynthesis) in Labilithrix luteola.
